# Burkholderia multivorans isolate ABIP2225

Carbohydrate-active enzymes of this genome, by CAZy family (locus or protein name [GenBank protein]).
Taxonomy ID: 87883
Lineage: cellular organisms; Bacteria; Pseudomonadati; Pseudomonadota; Betaproteobacteria; Burkholderiales; Burkholderiaceae; Burkholderia; Burkholderia cepacia complex
Glycoside Hydrolases (GH) in 26 proteins; GlycosylTransferases (GT) in 65 proteins; Carbohydrate Esterases (CE) in 4 proteins; Carbohydrate-Binding Modules (CBM) in 6 proteins

GH3 (1): BM2225_A1123 (NagZ) [CAN0619361.1]
GH8 (1): BM2225_A1359 (BcsZ) [CAN0619833.1]
GH15 (1): BM2225_A2767 [CAN0622639.1]
GH19 (3): BM2225_B0752 [CAN0625848.1]; BM2225_A1610 [CAN0620335.1]; BM2225_A1730 [CAN0620575.1]
GH23 (3): BM2225_A3471 [CAN0624047.1]; BM2225_B2016 [CAN0628363.1]; BM2225_A0889 [CAN0618893.1]
GH23+CBM50+CBM50 (1): BM2225_A1277 [CAN0619669.1]
GH73 (2): BM2225_A3456 (FlgJ) [CAN0624017.1]; BM2225_A1716 [CAN0620547.1]
GH102 (1): BM2225_A0482 [CAN0618099.1]
GH103 (1): BM2225_A1028 (MltB) [CAN0619171.1]
GH104 (3): BM2225_A2182 [CAN0621479.1]; BM2225_B1035 [CAN0626414.1]; BM2225_A2499 [CAN0622113.1]
GH108 (1): BM2225_A2882 (fragment) [CAN0622869.1]
GH166 (1): BM2225_A2584 [CAN0622283.1]
GH171 (1): BM2225_B0142 [CAN0624656.1]
GH176 (1): BM2225_B2196 [CAN0628582.1]
GHnc (4): BM2225_A0084 [CAN0617335.1]; BM2225_A2581 [CAN0622277.1]; BM2225_B0921 [CAN0626186.1]; BM2225_A0569 [CAN0618253.1]
GT1 (1): BM2225_B2087 [CAN0628473.1]
GT2 (20): BM2225_A0237 [CAN0617621.1]; BM2225_B0948 [CAN0626240.1]; BM2225_A2749 [CAN0622603.1]; BM2225_A2385 [CAN0621885.1]; BM2225_B1093 [CAN0626530.1]; BM2225_A0745 (YfdH) [CAN0618605.1]; BM2225_B1314 [CAN0626972.1]; BM2225_A0843 [CAN0618801.1]; BM2225_A2748 (KdtX) [CAN0622601.1]; BM2225_B1292 (YfdH) [CAN0626928.1]; BM2225_A3205 [CAN0623515.1]; BM2225_A2142 (ArnC) [CAN0621399.1]; BM2225_B1769 [CAN0627885.1]; BM2225_A1364 (BcsA) [CAN0619843.1]; BM2225_A2387 [CAN0621889.1]; BM2225_A0014 (YkoT) [CAN0617265.1]; BM2225_A3608 [CAN0624320.1]; BM2225_B2225 (PgaC) [CAN0628611.1]; BM2225_B1312 [CAN0626968.1]; BM2225_B2089 [CAN0628475.1]
GT4 (18): BM2225_B1825 [CAN0627997.1]; BM2225_A2707 [CAN0622519.1]; BM2225_B1831 [CAN0628009.1]; BM2225_B1827 [CAN0628001.1]; BM2225_B1309 [CAN0626962.1]; BM2225_B1815 [CAN0627977.1]; BM2225_B1818 [CAN0627983.1]; BM2225_A0842 [CAN0618799.1]; BM2225_A2588 [CAN0622291.1]; BM2225_A0576 [CAN0618267.1]; BM2225_B1837 (WcaI) [CAN0628021.1]; BM2225_B0129 [CAN0624630.1]; BM2225_A1142 [CAN0619399.1]; BM2225_A2167 [CAN0621449.1]; BM2225_A0574 [CAN0618263.1]; BM2225_A0570 [CAN0618255.1]; BM2225_B1824 [CAN0627995.1]; BM2225_B1817 [CAN0627981.1]
GT9 (3): BM2225_A0846 [CAN0618807.1]; BM2225_A2750 [CAN0622605.1]; BM2225_A3071 (RfaF) [CAN0623247.1]
GT19 (1): BM2225_A2311 (LpxB) [CAN0621737.1]
GT20 (2): BM2225_A1139 (OtsA) [CAN0619393.1]; BM2225_B0560 (OtsA) [CAN0625464.1]
GT21 (2): BM2225_A1153 [CAN0619421.1]; BM2225_B0483 [CAN0625310.1]
GT28 (1): BM2225_A0539 (MurG) [CAN0618193.1]
GT30 (1): BM2225_A0848 (WaaA) (fragment) [CAN0618811.1]
GT35 (2): BM2225_B1410 (fragment) [CAN0627164.1]; BM2225_B1400 (fragment) [CAN0627144.1]
GT41 (1): BM2225_A0182 [CAN0617511.1]
GT51 (4): BM2225_A2274 (MrcA) [CAN0621663.1]; BM2225_A0356 (MrcA) [CAN0617847.1]; BM2225_A0614 (MtgA) [CAN0618343.1]; BM2225_B0634 [CAN0625612.1]
GT83 (1): BM2225_A2138 [CAN0621391.1]
GT104 (1): BM2225_A1126 (EarP) [CAN0619367.1]
GT112 (1): BM2225_B1113 (TibC) [CAN0626570.1]
GT119 (2): BM2225_A3559 (MrdB) [CAN0624223.1]; BM2225_A0538 (FtsW) [CAN0618191.1]
GT121 (1): BM2225_B0949 [CAN0626242.1]
GTnc (3): BM2225_A0238 [CAN0617623.1]; BM2225_A0255 [CAN0617657.1]; BM2225_B0116 [CAN0624604.1]
CE4 (1): BM2225_A2285 [CAN0621685.1]
CE4+GH153 (1): BM2225_B2224 [CAN0628610.1]
CE9 (1): BM2225_A3279 [CAN0623663.1]
CE11 (1): BM2225_A0546 (LpxC) [CAN0618207.1]
CBM50 (5): BM2225_A2161 (KbP) [CAN0621437.1]; BM2225_B1154 [CAN0626652.1]; BM2225_B0355 [CAN0625068.1]; BM2225_A2100 [CAN0621315.1]; BM2225_A1304 [CAN0619723.1]